Purine metabolism in Bipolaris sorokiniana
Subsystem of Bipolaris sorokiniana CarveFungi after stoichiometry correction (JorgeAEP/JorgeEspejel_MasterThesis), a genome-scale metabolic model of Bipolaris sorokiniana. It holds 62 reactions and 38 genes.
The model file names no subsystems; reactions are grouped by the subsystem or pathway that their identifiers have in BiGG, VMH, KEGG or MetaCyc, so a group may be only a fragment of its pathway.

1. 5-phosphoribosylamine:diphosphate phospho-D-ribosyltransferase (glutamate-amidating) (2.4.2.14) (UF01125_C)
   L-glutamine zwitterion + H2O + 5-O-phosphonato-alpha-D-ribofuranosyl diphosphate(5-) → L-glutamate + diphosphate(3-) + 5-phospho-beta-D-ribosylaminium(1-)  (cytosol)
   Genes: XP_007694622.1

2. ATP:sulfate adenylyltransferase (2.7.7.4) (UF01476_C)
   ATP(4-) + H+ + sulfate ⇌ 5'-adenylyl sulfate(2-) + diphosphate(3-)  (cytosol)
   Genes: XP_007698539.1

3. ATP:adenylylsulfate 3'-phosphotransferase (2.7.1.25) (UF01322_C)
   5'-adenylyl sulfate(2-) + ATP(4-) → ADP(3-) + H+ + 3'-phosphonato-5'-adenylyl sulfate(4-)  (cytosol)
   Genes: XP_007702610.1

4. 2'-Deoxyadenosine 5'-diphosphate:oxidized-thioredoxin 2'-oxidoreductase (1.17.4.1) (UF00455_C)
   ADP(3-) + reduced thioredoxin → dADP(3-) + H2O + oxidized thioredoxin  (cytosol)
   Genes: XP_007695503.1

5. dATP:pyruvate 2-O-phosphotransferase (2.7.1.40) (UF01340_C)
   dADP(3-) + H+ + phosphonatoenolpyruvate → dATP(4-) + pyruvate  (cytosol)
   Genes: XP_007698840.1

6. ATP:dADP phosphotransferase (2.7.4.6) (UF01456_C)
   ATP(4-) + dADP(3-) ⇌ ADP(3-) + dATP(4-)  (cytosol)
   Genes: XP_007696433.1

7. ATP:adenosine 5'-phosphotransferase (2.7.1.20|2.7.1.74) (UF01315_C)
   adenosine + ATP(4-) ⇌ ADP(3-) + AMP(2-) + H+  (cytosol)
   Genes: XP_007705608.1

8. ATP:ADP phosphotransferase (2.7.4.6) (UF01447_CM)
   ADP(3-) [cytosol] + ATP(4-) [mitochondrion] + H+ [mitochondrion] → ADP(3-) [mitochondrion] + ATP(4-) [cytosol] + H+ [mitochondrion]
   Genes: XP_007696433.1

9. ATP:AMP phosphotransferase (2.7.4.3) (UF01424_C)
   AMP(2-) + ATP(4-) → 2 ADP(3-)  (cytosol)
   Genes: XP_007705112.1

10. ATP:GDP phosphotransferase (2.7.4.6) (UF01448_C)
   ATP(4-) + GDP(3-) ⇌ ADP(3-) + GTP(4-)  (cytosol)
   Genes: XP_007696433.1

11. ATP:dGDP phosphotransferase (2.7.4.6) (UF01453_C)
   ATP(4-) + dGDP(3-) ⇌ ADP(3-) + dGTP(4-)  (cytosol)
   Genes: XP_007696433.1

12. ATP:IDP phosphotransferase (2.7.4.6) (UF01457_C)
   ATP(4-) + IDP(3-) ⇌ ADP(3-) + ITP(4-)  (cytosol)
   Genes: XP_007696433.1

13. ADP phosphohydrolase (3.6.1.5) (UF01839_C)
   ADP(3-) + H2O → AMP(2-) + H+ + phosphate  (cytosol)
   Genes: XP_007695051.1

14. AMP aminohydrolase (3.5.4.6|3.5.4.17) (UF01807_C)
   AMP(2-) + H+ + H2O → ammonium + IMP(2-)  (cytosol)
   Genes: XP_007701414.1

15. IMP:NAD+ oxidoreductase (1.1.1.205) (UF00077_C)
   H2O + IMP(2-) + NAD(1-) → H+ + NADH(2-) + 5'-xanthylate(2-)  (cytosol)
   Genes: XP_007694212.1

16. xanthosine 5'-phosphate phosphohydrolase (3.1.3.5) (UF01640_C)
   H2O + 5'-xanthylate(2-) → phosphate + xanthosine  (cytosol)
   Genes: XP_007695691.1

17. Xanthosine-5'-phosphate:ammonia ligase (AMP-forming) (6.3.5.2) (UF02382_C)
   ATP(4-) + ammonium + 5'-xanthylate(2-) → AMP(2-) + GMP(2-) + 2 H+ + diphosphate(3-)  (cytosol)
   Genes: XP_007694900.1

18. N6-(1.2-dicarboxyethyl)AMP AMP-lyase (fumarate-forming) (4.3.2.2) (UF02137_C)
   N(6)-(1,2-dicarboxylatoethyl)-AMP(4-) ⇌ AMP(2-) + fumarate(2-)  (cytosol)
   Genes: XP_007695669.1

19. 1-(5'-Phosphoribosyl)-5-amino-4-(N-succinocarboxamide)-imidazole AMP-lyase (4.3.2.2) (UF02138_C)
   (S)-2-[5-Amino-1-(5-phospho-D-ribosyl)imidazole-4-carboxamido]succinate ⇌ 5-amino-1-(5-phospho-D-ribosyl)imidazole-4-carboxamide(2-) + fumarate(2-)  (cytosol)
   Genes: XP_007695669.1

20. 10-Formyltetrahydrofolate:5'-phosphoribosyl-5-amino-4-imidazolecarboxamide formyltransferase (2.1.2.3) (UF00856_C)
   10-formyltetrahydrofolate(2-) + 5-amino-1-(5-phospho-D-ribosyl)imidazole-4-carboxamide(2-) ⇌ 5-formamido-1-(5-phospho-D-ribosyl)imidazole-4-carboxamide(2-) + (6S)-5,6,7,8-tetrahydrofolate  (cytosol)
   Genes: XP_007705114.1

21. IMP 1,2-hydrolase (decyclizing) (2.1.2.3|3.5.4.10) (UF01794_C)
   5-formamido-1-(5-phospho-D-ribosyl)imidazole-4-carboxamide(2-) ⇌ H2O + IMP(2-)  (cytosol)
   Genes: XP_007705114.1

22. inosine 5'-monophosphate phosphohydrolase (3.1.3.5) (UF01645_C), EC 3.1.3.99
   H2O + IMP(2-) → inosine + phosphate  (cytosol)
   Genes: XP_007703233.1

23. Inosine ribohydrolase (3.2.2.2)_1_1_1_1_1_0_0_0_0_0_0_0_0_0_0_0_0_0_0_0_0_0_0_0_0 (UF01743_C)
   H2O + inosine → hypoxanthine + D-ribose  (cytosol)

24. Hypoxanthine:oxygen oxidoreductase (1.17.3.2) (UF00453_C)
   H2O + hypoxanthine + dioxygen → hydrogen peroxide + 9H-xanthine  (cytosol)
   Genes: XP_007701174.1

25. xanthine:NAD+ oxidoreductase (1.17.1.4) (UF00452_C)
   H2O + NAD(1-) + 9H-xanthine → 3 H+ + NADH(2-) + Urate C5H4N4O3  (cytosol)
   Genes: XP_007701174.1

26. Xanthine:oxygen oxidoreductase (1.17.3.2) (UF00454_C)
   H2O + dioxygen + 9H-xanthine → hydrogen peroxide + Urate C5H4N4O3 + 2 H+  (cytosol)
   Genes: XP_007701174.1

27. IMP:diphosphate phospho-D-ribosyltransferase (2.4.2.8) (UF01136_C)
   hypoxanthine + 5-O-phosphonato-alpha-D-ribofuranosyl diphosphate(5-) → IMP(2-) + diphosphate(3-)  (cytosol)
   Genes: XP_007703302.1

28. IMP:L-aspartate ligase (GDP-forming) (6.3.4.4) (UF02379_C)
   L-aspartate + GTP(4-) + IMP(2-) → N(6)-(1,2-dicarboxylatoethyl)-AMP(4-) + GDP(3-) + 2 H+ + phosphate  (cytosol)
   Genes: XP_007696399.1

29. 2'-Deoxyguanosine 5'-diphosphate:oxidized-thioredoxin 2'-oxidoreductase (1.17.4.1) (UF00456_C)
   GDP(3-) + reduced thioredoxin → dGDP(3-) + H2O + oxidized thioredoxin  (cytosol)
   Genes: XP_007695503.1

30. dGTP:pyruvate 2-O-phosphotransferase (2.7.1.40) (UF01342_C)
   dGDP(3-) + H+ + phosphonatoenolpyruvate → dGTP(4-) + pyruvate  (cytosol)
   Genes: XP_007698840.1

31. GDP phosphohydrolase (3.6.1.5|3.6.1.6|3.6.1.42) (UF01845_C)
   dGDP(3-) + H2O → dGMP(2-) + H+ + phosphate  (cytosol)
   Genes: XP_007695051.1

32. ATP:dGMP phosphotransferase (2.7.4.8|2.7.4.12) (UF01460_C)
   ATP(4-) + dGMP(2-) → ADP(3-) + dGDP(3-)  (cytosol)
   Genes: XP_007696022.1

33. GTP:pyruvate 2-O-phosphotransferase (2.7.1.40) (UF01343_C)
   GDP(3-) + H+ + phosphonatoenolpyruvate → GTP(4-) + pyruvate  (cytosol)
   Genes: XP_007698840.1

34. 5'-Inosinate phosphoribohydrolase (3.2.2.12)_0_0_0_0_0_1_1_1_1_1_1_1_1_1_1_1_1_1_1_1_0_0_0_0_0 (UF01742_C)
   H2O + IMP(2-) → hypoxanthine + aldehydo-D-ribose 5-phosphate(2-)  (cytosol)

35. ATP:GMP phosphotransferase (2.7.4.8) (UF01459_C)
   ATP(4-) + GMP(2-) → ADP(3-) + GDP(3-)  (cytosol)
   Genes: XP_007696022.1

36. Xanthosine-5'-phosphate:L-glutamine amido-ligase (AMP-forming) (6.3.5.2) (UF02383_C)
   ATP(4-) + L-glutamine zwitterion + H2O + 5'-xanthylate(2-) → AMP(2-) + L-glutamate + GMP(2-) + 2 H+ + diphosphate(3-)  (cytosol)
   Genes: XP_007694900.1

37. ITP phosphohydrolase (3.6.1.5) (UF01840_C)
   H2O + ITP(4-) → H+ + IDP(3-) + phosphate  (cytosol)
   Genes: XP_007695051.1

38. ATP:dAMP phosphotransferase (2.7.4.3|2.7.4.11) (UF01426_C)
   ATP(4-) + dAMP(2-) → ADP(3-) + dADP(3-)  (cytosol)
   Genes: XP_007705112.1

39. APS:ATP adenylyltransferase (2.7.7.53) (UF01481_C)
   5'-adenylyl sulfate(2-) + ATP(4-) → P(1),P(4)-bis(5'-adenosyl) tetraphosphate(4-) + sulfate  (cytosol)
   Genes: XP_007698780.1

40. ADP:ATP adenylyltransferase (2.7.7.53) (UF01480_C)
   P(1),P(4)-bis(5'-adenosyl) tetraphosphate(4-) + phosphate → ADP(3-) + ATP(4-) + H+  (cytosol)
   Genes: XP_007698780.1

41. 1-(5-phospho-D-ribosyl)-5-amino-4-imidazolecarboxylate carboxy-lyase (4.1.1.21) (UF01886_C)
   5-amino-1-(5-phosphonato-D-ribosyl)imidazol-3-ium + ATP(4-) + CO2 + H2O → 5-amino-1-(5-phosphonato-D-ribosyl)imidazolium-4-carboxylate(2-) + ADP(3-) + 2 H+ + phosphate  (cytosol)
   Genes: XP_007700371.1

42. phosphoribosylaminoimidazole carboxylase (4.1.1.21) (UF01885_C)
   5-amino-1-(5-phosphonato-D-ribosyl)imidazol-3-ium + CO2 ⇌ 5-amino-1-(5-phosphonato-D-ribosyl)imidazolium-4-carboxylate(2-) + H+  (cytosol)
   Genes: XP_007700371.1

43. 1-(5-Phosphoribosyl)-5-amino-4-carboxyimidazole:L-aspartate ligase (ADP-forming) (6.3.2.6) (UF02369_C)
   5-amino-1-(5-phosphonato-D-ribosyl)imidazolium-4-carboxylate(2-) + L-aspartate + ATP(4-) → (S)-2-[5-Amino-1-(5-phospho-D-ribosyl)imidazole-4-carboxamido]succinate + ADP(3-) + 2 H+ + phosphate  (cytosol)
   Genes: XP_007698600.1

44. ATP diphosphate-lyase (cyclizing; 3'.5'-cyclic-AMP-forming) (4.6.1.1) (UF02152_C)
   ATP(4-) → 3',5'-cyclic AMP(1-) + diphosphate(3-)  (cytosol)
   Genes: XP_007697801.1

45. adenosine 3'.5'-phosphate 5'-nucleotidohydrolase (3.1.4.17|3.1.4.53) (UF01700_C)
   3',5'-cyclic AMP(1-) + H2O → AMP(2-) + H+  (cytosol)
   Genes: XP_007705773.1

46. phosphoribosylformylglycinamidine cyclo-ligase (6.3.3.1) (UF02370_C)
   ATP(4-) + 2-formamido-N(1)-(5-phospho-D-ribosyl)acetamidine → ADP(3-) + 5-amino-1-(5-phosphonato-D-ribosyl)imidazol-3-ium + 2 H+ + phosphate  (cytosol)
   Genes: XP_007696448.1

47. 5-Phospho-D-ribosylamine:glycine ligase (ADP-forming) (6.3.4.13) (UF02374_C)
   ATP(4-) + glycine zwitterion + 5-phospho-beta-D-ribosylaminium(1-) → ADP(3-) + N(1)-(5-phospho-D-ribosyl)glycinamide(1-) + H+ + phosphate  (cytosol)
   Genes: XP_007696448.1

48. 10-formyltetrahydrofolate:5'-phosphoribosylglycinamide formyltransferase (2.1.2.2) (UF00855_C)
   10-formyltetrahydrofolate(2-) + N(1)-(5-phospho-D-ribosyl)glycinamide(1-) → N(2)-formyl-N(1)-(5-phospho-D-ribosyl)glycinamide(2-) + H+ + (6S)-5,6,7,8-tetrahydrofolate  (cytosol)
   Genes: XP_007700459.1

49. 5'-Phosphoribosylformylglycinamide:L-glutamine amido-ligase (ADP-forming) (6.3.5.3) (UF02384_C)
   ATP(4-) + N(2)-formyl-N(1)-(5-phospho-D-ribosyl)glycinamide(2-) + L-glutamine zwitterion + H2O → ADP(3-) + 2-formamido-N(1)-(5-phospho-D-ribosyl)acetamidine + L-glutamate + phosphate  (cytosol)
   Genes: XP_007696910.1

50. P1.P4-bis(5'-adenosyl)-tetraphosphate nucleotidebisphosphohydrolase (3.6.1.41) (UF01836_C), EC 3.6.1.29
   P(1),P(4)-bis(5'-adenosyl) tetraphosphate(4-) + H2O → 2 ADP(3-) + 2 H+  (cytosol)
   Genes: XP_007699110.1

51. AMP:diphosphate phospho-D-ribosyltransferase (2.4.2.7|2.4.2.8) (UF01134_C)
   adenine + 5-O-phosphonato-alpha-D-ribofuranosyl diphosphate(5-) → AMP(2-) + diphosphate(3-)  (cytosol)
   Genes: XP_007694971.1

52. Adenosine aminohydrolase (3.5.4.4) (UF01803_C)
   adenosine + H2O + H+ → inosine + ammonium  (cytosol)
   Genes: XP_007699610.1

53. (3.6.1.21) (UF01831_C)
   ADP-D-ribose(2-) + H2O → AMP(2-) + alpha-D-ribose 1-phosphate(2-) + 2 H+  (cytosol)
   Genes: XP_007700446.1

54. guanosine:phosphate D-ribosyltransferase (2.4.2.1|2.4.2.15) (UF01119_C)
   guanosine + phosphate → guanine + alpha-D-ribose 1-phosphate(2-)  (cytosol)
   Genes: XP_007696588.1

55. GMP:diphosphate 5-phospho-D-ribosyltransferase (2.4.2.7|2.4.2.8|2.4.2.22) (UF01135_C)
   guanine + 5-O-phosphonato-alpha-D-ribofuranosyl diphosphate(5-) → GMP(2-) + diphosphate(3-)  (cytosol)
   Genes: XP_007694971.1

56. Guanine aminohydrolase (3.5.4.3) (UF01802_C)
   guanine + H2O + H+ → ammonium + 9H-xanthine  (cytosol)
   Genes: XP_007703074.1

57. (S)-allantoin amidohydrolase (3.5.2.5) (UF01786_C)
   allantoin + H2O → allantoate + H+  (cytosol)
   Genes: XP_007700588.1

58. Allantoate amidinohydrolase (3.5.3.4) (UF01790_C)
   allantoate + H2O → (-)-ureidoglycolate + Urea  (cytosol)
   Genes: XP_007698090.1

59. (S)-ureidoglycolate urea-lyase (glyoxylate-forming) (4.3.2.3) (UF02139_C)
   (-)-ureidoglycolate → glyoxylate + Urea  (cytosol)
   Genes: XP_007695631.1

60. Urea amidohydrolase (3.5.1.5) (UF01775_C)
   H2O + 2 H+ + Urea → CO2 + 2 ammonium  (cytosol)
   Genes: XP_007704572.1

61. Deoxyadenosine aminohydrolase (3.5.4.4) (UF01804_C)
   2'-deoxyadenosine + H2O + H+ → 2'-deoxyinosine + ammonium  (cytosol)
   Genes: XP_007699610.1

62. Adenine aminohydrolase (3.5.4.2)_0_0_0_0_0_0_0_0_0_0_0_0_0_0_0_0_0_0_0_0 (UF01800_C)
   adenine + H2O + H+ → hypoxanthine + ammonium  (cytosol)

Genes: XP_007694212.1, XP_007701174.1, XP_007695503.1, XP_007700459.1, XP_007705114.1, XP_007694622.1, XP_007694971.1, XP_007703302.1, XP_007705608.1, XP_007702610.1, XP_007698840.1, XP_007705112.1, XP_007696433.1, XP_007696022.1, XP_007698539.1, XP_007698780.1, XP_007695691.1, XP_007703233.1, XP_007705773.1, XP_007704572.1, XP_007699610.1, XP_007701414.1, XP_007700446.1, XP_007699110.1, XP_007695051.1, XP_007700371.1, XP_007695669.1, XP_007697801.1, XP_007698600.1, XP_007696448.1, XP_007696399.1, XP_007694900.1, XP_007696910.1, XP_007696588.1, XP_007700588.1, XP_007698090.1, XP_007703074.1, XP_007695631.1